Gluconeogenesis in Methanothermobacter defluvii

Class: Carbohydrate biosynthesis. Proteins placed by automatic annotation (unreviewed entries).

Member: fructose-bisphosphatase (EC 3.1.3.11); fructose-bisphosphate aldolase (EC 4.1.2.13). Genes: fbp (C7452_1225, A0A371NB85)
  beta-D-fructose 1,6-bisphosphate + H2O = beta-D-fructose 6-phosphate + phosphate [RHEA:11064]
  beta-D-fructose 1,6-bisphosphate = D-glyceraldehyde 3-phosphate + dihydroxyacetone phosphate [RHEA:14729]
Member: pyruvate, water dikinase (EC 2.7.9.2). Genes: C7452_0262 (A0A371NCM4)
  pyruvate + ATP + H2O = phosphoenolpyruvate + AMP + phosphate + 2 H(+) [RHEA:11364]
Member: triose-phosphate isomerase (EC 5.3.1.1). Genes: tpiA (C7452_0328, A0A371NEB2)
  D-glyceraldehyde 3-phosphate = dihydroxyacetone phosphate [RHEA:18585]
